A KEGG organism pathway
Organism: Phalacrocorax carbo (great cormorant) (Eukaryotes > Animals > Birds > other Neoaves)
Projected from a reference pathway through KEGG orthologs, so not all of it need apply to this organism.

## Interactions and regulation (reference wiring, genes placed by orthology)
* Key: -> activation, -| inhibition, => induced expression, =| repressed expression, --- binding, -+- dissociation, ..> indirect effect, -/- lost interaction, ... state change.
* L-Noradrenaline -> ADRB2
* ADRB2 -> GNAS; GNAI1/GNAI3
* GNAS -> ADCY1 group (ADCY1, ADCY5, ADCY7, ADCY9)
* ADCY1 group -> RAPGEF4
* RAPGEF4 -> MAPK12 group (MAPK12, MAPK14, MAPK13, MAPK11)
* GNAI1/GNAI3 -> MAPK1; PIK3CG/PIK3R5/PIK3R6
* PIK3CG/PIK3R5/PIK3R6 -> AKT1/AKT2/AKT3
* L-Adrenaline -> ADRB2
* Isoproterenol -> ADRB2
* KCNK2 --- POPDC1/POPDC2/POPDC3
* 3',5'-Cyclic AMP -> PRKACB; POPDC1/POPDC2/POPDC3
* PRKACB -> ATP1A1 group (ATP1A1, ATP1B1, ATP1B4, ATP1B3); SLC9A1; KCNE1/104044040 [KCNQ1]; ATP2B1/ATP2B4; SLC8A3/SLC8A1; SCN4B/104051585 [SCN5A]; CACNA1D group (CACNA1D, CACNB4, CACNA2D1, CACNA2D4, CACNG1, CACNG4, CACNG5); RYR2; PLN; CREB1 group (CREB1, ATF2, ATF4, CREB3L2, CREB3, CREB3L1, CREB5) (phosphorylation)
* PLN --- ATP2A2
* PPP2CB group (PPP2CB, PPP2CA, PPP2R2D, PPP2R2A, PPP2R3B, PPP2R3C, PPP2R3A, PPP2R5C, PPP2R5A, PPP2R5D, PPP2R5E) -| CACNA1D group; RYR2 (dephosphorylation)
* Calcium cation -> CALM1/CALM2/CALML4; RYR2
* CALM1/CALM2/CALML4 -> CAMK2A/CAMK2D
* CAMK2A/CAMK2D -> SCN4B/104051585 [SCN5A]; CACNA1D group; RYR2 (phosphorylation)
* PPP1CC/PPP1CB -| CACNA1D group; RYR2 (dephosphorylation)
* Calcium cation --- TNNC1
* TNNC1 --- TNNT2
* TNNT2 -+- ACTC1/104046926 [ACTC1]
* ACTC1/104046926 [ACTC1] --- MYL2/MYL3/MYL4
* PPP1CC/PPP1CB -> PLN (dephosphorylation)
* CREM -| CREB1 group
* L-Noradrenaline -> ADRA1A/ADRA1B
* ADRA1A/ADRA1B -> 104047646 [GNAQ]
* 104047646 [GNAQ] -> PLCB2/PLCB4/PLCB1
* PLCB2/PLCB4/PLCB1 -> Diacylglycerol; D-myo-Inositol 1,4,5-trisphosphate
* Diacylglycerol -> PRKCA
* PRKCA -> MAPK1
* MAPK1 -> RPS6KA5
* RPS6KA5 -> CREB1 group (phosphorylation)
* L-Adrenaline -> ADRA1A/ADRA1B
* AGT -> AGTR1/AGTR2
* AGTR1/AGTR2 -> 104047646 [GNAQ]
* TPM1 group (TPM1, TPM2, TPM4, 104049780 [TPM3]) --- ACTC1/104046926 [ACTC1]
* Calcium cation -> PRKCA

## Genes
* ADRB2 (104041271): beta-2 adrenergic receptor [K04142]
* GNAS (104048871): guanine nucleotide-binding protein G(s) subunit alpha [K04632]
* ADCY1 (104052958): adenylate cyclase type 1 [K08041; EC 4.6.1.1]
* ADCY5 (104050888): adenylate cyclase type 5 [K08045; EC 4.6.1.1]
* ADCY7 (104042414): adenylate cyclase type 7 [K08047; EC 4.6.1.1]
* ADCY9 (104052519): adenylate cyclase type 9 [K08049; EC 4.6.1.1]
* POPDC1 (104048644): blood vessel epicardial substance [K21108]
* POPDC2 (104048273): popeye domain-containing protein 2 [K26206]
* POPDC3 (104053640): popeye domain-containing protein 3 [K26207]
* KCNK2 (104052543): potassium channel subfamily K member 2-like [K04913]
* PRKACB (104040020): cAMP-dependent protein kinase catalytic subunit beta-like [K04345; EC 2.7.11.11]
* ATP1A1 (104045670): sodium/potassium-transporting ATPase subunit alpha-1 isoform X1 [K01539; EC 7.2.2.13]
* ATP1B1 (104044473): sodium/potassium-transporting ATPase subunit beta-1 [K01540]
* ATP1B4 (104049145): protein ATP1B4 [K01540]
* ATP1B3 (104053175): LOW QUALITY PROTEIN: sodium/potassium-transporting ATPase subunit beta-3 [K01540]
* SLC9A1 (104049927): LOW QUALITY PROTEIN: sodium/hydrogen exchanger 1 [K05742]
* 104044040: potassium voltage-gated channel subfamily KQT member 1-like [K04926]
* KCNE1 (104045689): potassium voltage-gated channel subfamily E member 1-like [K04894]
* ATP2B1 (104039763): plasma membrane calcium-transporting ATPase 1 isoform X1 [K05850; EC 7.2.2.10]
* ATP2B4 (104049223): LOW QUALITY PROTEIN: plasma membrane calcium-transporting ATPase 1-like [K05850; EC 7.2.2.10]
* SLC8A3 (104051569): LOW QUALITY PROTEIN: sodium/calcium exchanger 3-like [K05849]
* SLC8A1 (104052347): sodium/calcium exchanger 1 [K05849]
* 104051585: sodium channel protein type 5 subunit alpha-like [K04838]
* SCN4B (104051041): sodium channel subunit beta-4 [K04848]
* CACNA1D (104047042): voltage-dependent L-type calcium channel subunit alpha-1D [K04851]
* CACNB4 (104041853): voltage-dependent L-type calcium channel subunit beta-4 [K04865]
* CACNA2D1 (104044803): voltage-dependent calcium channel subunit alpha-2/delta-1 [K04858]
* CACNA2D4 (104048054): voltage-dependent calcium channel subunit alpha-2/delta-4-like [K04861]
* CACNG1 (104052037): voltage-dependent calcium channel gamma-1 subunit [K04866]
* CACNG4 (104052039): voltage-dependent calcium channel gamma-4 subunit [K04869]
* CACNG5 (104041975): LOW QUALITY PROTEIN: voltage-dependent calcium channel gamma-5 subunit-like [K04870]
* CALM1 (104046028): LOW QUALITY PROTEIN: calmodulin-A-like [K02183]
* CALM2 (104047606): calmodulin-A-like [K02183]
* CALML4 (104048721): calmodulin-like protein 4 [K02183]
* CAMK2A (104049071): calcium/calmodulin-dependent protein kinase type II subunit alpha-like [K04515; EC 2.7.11.17]
* CAMK2D (104050127): calcium/calmodulin-dependent protein kinase type II subunit delta [K04515; EC 2.7.11.17]
* RYR2 (104051520): ryanodine receptor 2 [K04962]
* PPP2CB (104040474): serine/threonine-protein phosphatase 2A catalytic subunit beta isoform-like [K04382; EC 3.1.3.16]
* PPP2CA (104052448): serine/threonine-protein phosphatase 2A catalytic subunit alpha isoform [K04382; EC 3.1.3.16]
* PPP2R2D (104041950): serine/threonine-protein phosphatase 2A 55 kDa regulatory subunit B delta isoform [K04354]
* PPP2R2A (104047120): serine/threonine-protein phosphatase 2A 55 kDa regulatory subunit B alpha isoform [K04354]
* PPP2R3B (104042261): serine/threonine-protein phosphatase 2A regulatory subunit B'' subunit beta [K11583]
* PPP2R3C (104050415): serine/threonine-protein phosphatase 2A regulatory subunit B'' subunit gamma [K11583]
* PPP2R3A (104052082): serine/threonine-protein phosphatase 2A regulatory subunit B'' subunit alpha-like [K11583]
* PPP2R5C (104041199): serine/threonine-protein phosphatase 2A 56 kDa regulatory subunit gamma isoform [K11584]
* PPP2R5A (104052720): serine/threonine-protein phosphatase 2A 56 kDa regulatory subunit alpha isoform [K11584]
* PPP2R5D (104053208): serine/threonine-protein phosphatase 2A 56 kDa regulatory subunit delta isoform [K11584]
* PPP2R5E (104053939): serine/threonine-protein phosphatase 2A 56 kDa regulatory subunit epsilon isoform isoform X1 [K11584]
* PPP1CC (104044252): LOW QUALITY PROTEIN: serine/threonine-protein phosphatase PP1-gamma catalytic subunit-like [K06269; EC 3.1.3.16]
* PPP1CB (104048680): serine/threonine-protein phosphatase PP1-beta catalytic subunit [K06269; EC 3.1.3.16]
* TNNC1 (104049306): LOW QUALITY PROTEIN: troponin C, slow skeletal and cardiac muscles [K05865]
* TNNT2 (104046812): troponin T, cardiac muscle [K12045]
* TPM1 (104040652): tropomyosin alpha-3 chain-like [K10373]
* TPM2 (104051497): tropomyosin alpha-4 chain isoform X1 [K10374]
* 104049780: tropomyosin alpha-3 chain isoform X1 [K09290]
* TPM4 (104047757): tropomyosin alpha-1 chain-like [K10375]
* ACTC1 (104042630): actin, alpha cardiac muscle 1 [K12314]
* 104046926: actin, alpha skeletal muscle B-like isoform X1 [K12314]
* MYL2 (104045641): myosin regulatory light chain 2A, cardiac muscle isoform [K10351]
* MYL3 (104049122): myosin light chain 1, cardiac muscle-like [K12749]
* MYL4 (104046810): myosin light chain 4 [K12750]
* PLN (104047277): cardiac phospholamban [K05852]
* ATP2A2 (104047058): sarcoplasmic/endoplasmic reticulum calcium ATPase 2 [K05853; EC 7.2.2.10]
* AGT (104041862): angiotensinogen [K09821]
* AGTR1 (104048285): type-1 angiotensin II receptor [K04166]
* AGTR2 (104049523): type-2 angiotensin II receptor [K04167]
* ADRA1A (104052601): alpha-1A adrenergic receptor [K04135]
* ADRA1B (104052775): alpha-1B adrenergic receptor-like [K04136]
* 104047646: LOW QUALITY PROTEIN: guanine nucleotide-binding protein G(q) subunit alpha-like [K04634]
* PLCB2 (104042484): 1-phosphatidylinositol 4,5-bisphosphate phosphodiesterase beta-2 [K05858; EC 3.1.4.11]
* PLCB4 (104042697): 1-phosphatidylinositol 4,5-bisphosphate phosphodiesterase beta-4 [K05858; EC 3.1.4.11]
* PLCB1 (104045382): 1-phosphatidylinositol 4,5-bisphosphate phosphodiesterase beta-1 [K05858; EC 3.1.4.11]
* PRKCA (104046651): protein kinase C alpha type [K02677; EC 2.7.11.13]
* MAPK1 (104043039): mitogen-activated protein kinase 1 [K04371; EC 2.7.11.24]
* RPS6KA5 (104047889): ribosomal protein S6 kinase alpha-5 [K04445; EC 2.7.11.1]
* CREB1 (104046677): cyclic AMP-responsive element-binding protein 1 isoform X1 [K05870]
* ATF2 (104048724): cyclic AMP-dependent transcription factor ATF-2 isoform X1 [K04450]
* ATF4 (104049476): cyclic AMP-dependent transcription factor ATF-4 [K04374]
* CREB3L2 (104048213): cyclic AMP-responsive element-binding protein 3-like protein 2 [K09048]
* CREB3 (104049788): cyclic AMP-responsive element-binding protein 3-like [K09048]
* CREB3L1 (104051956): cyclic AMP-responsive element-binding protein 3-like protein 1 [K09048]
* CREB5 (104052801): cyclic AMP-responsive element-binding protein 5 [K09047]
* CREM (104045769): cAMP-responsive element modulator isoform X1 [K09052]
* RAPGEF4 (104041757): rap guanine nucleotide exchange factor 4 [K04351]
* MAPK12 (104045500): LOW QUALITY PROTEIN: mitogen-activated protein kinase 12-like [K04441; EC 2.7.11.24]
* MAPK14 (104048216): mitogen-activated protein kinase 14 [K04441; EC 2.7.11.24]
* MAPK13 (104051094): mitogen-activated protein kinase 13 [K04441; EC 2.7.11.24]
* MAPK11 (104053513): mitogen-activated protein kinase 11-like [K04441; EC 2.7.11.24]
* GNAI1 (104043804): guanine nucleotide-binding protein G(i) subunit alpha-1 [K04630]
* GNAI3 (104047640): guanine nucleotide-binding protein G(k) subunit alpha [K04630]
* PIK3CG (104041354): phosphatidylinositol 4,5-bisphosphate 3-kinase catalytic subunit gamma isoform [K21289; EC 2.7.1.153]
* PIK3R5 (104042482): LOW QUALITY PROTEIN: phosphoinositide 3-kinase regulatory subunit 5 [K21290]
* PIK3R6 (104053705): phosphoinositide 3-kinase regulatory subunit 6 [K21290]
* AKT1 (104041399): RAC-alpha serine/threonine-protein kinase isoform X1 [K04456; EC 2.7.11.1]
* AKT2 (104050288): LOW QUALITY PROTEIN: RAC-beta serine/threonine-protein kinase-like [K04456; EC 2.7.11.1]
* AKT3 (104051362): RAC-gamma serine/threonine-protein kinase [K04456; EC 2.7.11.1]

Name of this pathway: Adrenergic signaling in cardiomyocytes - Phalacrocorax carbo (great cormorant)
KEGG pathway pcao04261
Class: Organismal Systems > Circulatory system

Cardiac myocytes express at least six subtypes of adrenergic receptor (AR) which include three subtypes of beta-AR (beta-1, beta-2, beta-3) and three subtypes of the alpha-1-AR (alpha-1A, alpha-1B, and alpha-1C). In the human heart the beta-1-AR is the pre- dominate receptor. Acute sympathetic stimulation of cardiac beta-1-ARs induces positive inotropic and chronotropic effects, the most effective mechanism to acutely increase output of the heart, by coupling to Gs, formation of cAMP by adenylyl cyclase (AC), and PKA- dependent phosphorylation of various target proteins (e.g., ryanodine receptor [RyR]; phospholamban [PLB], troponin I [TnI], and the L-type Ca2+ channel [LTCC]). Chronic beta-1-AR stimulation is detrimental and induces cardiomyocyte hypertrophy and apoptosis. beta-2-AR coupled to Gs exerts a proapoptotic action as well as beta-1-AR, while beta-2-AR coupled to Gi exerts an antiapoptotic action.
